CIAO2A: predicted functional interactions
Reactome functional interaction network. Organism: Homo sapiens.

CIAO2A has a predicted functional interaction (classifier score) with CIAO2B (0.91).